Organism: Streptosporangium saharense. Proteins placed by automatic annotation (unreviewed entries).

Other members. Genes: lspA (FHS44_002917, A0A7W7QLJ8), lspA (FHS44_006986, A0A7W7VR94)

Pathway: lipoprotein biosynthesis (signal peptide cleavage) (protein modification) in Streptosporangium saharense.
